One subsystem of AGORA2 Sphingobium amiense NBRC 102518, a genome-scale metabolic model of Sphingobium amiense NBRC 102518, version 2.01: 126 reactions and 50 genes (part 2 of 2).

reaction | equation | compartment | EC | gene rule | PMID
10-methyl-3-oxo-undecanoyl-ACPNADP+ oxidoreductase | 10-methyl-3-oxo-undecanoyl-ACP + H+ + NADPH <-> 10-methyl-3-hydroxy-undecanoyl-ACP + NADP+ | cytosol | 1.1.1.100 | SAM01S_RS16310 or SAM01S_RS09050 or SAM01S_RS00080 or SAM01S_RS00040 or SAM01S_RS13675 or SAM01S_RS09045 or SAM01S_RS11420 or SAM01S_RS19300 or SAM01S_RS10035 or SAM01S_RS00155 or SAM01S_RS04000 or SAM01S_RS16245 or SAM01S_RS04080 or SAM01S_RS13835 or SAM01S_RS13815 or SAM01S_RS00140 or SAM01S_RS10010 or SAM01S_RS00690 or SAM01S_RS13610 | -
3-hydroxyacyl-CoA dehydratase (3-hydroxyisobutyryl-CoA) | 2-Methylprop-2-enoyl-CoA + H2O -> (S)-3-Hydroxyisobutyryl-CoA | cytosol | 4.2.1.17 | SAM01S_RS18445 or SAM01S_RS16595 or SAM01S_RS09035 or SAM01S_RS00010 or SAM01S_RS11320 or SAM01S_RS13710 or SAM01S_RS07820 or SAM01S_RS09115 or SAM01S_RS03850 | -
2-Methylprop-2-enoyl-CoA (2-Methylbut-2-enoyl-CoA) | 2-methylcrotonoyl-CoA(4-) + H2O <-> (2S,3S)-3-hydroxy-2-methylbutanoyl-CoA(4-) | cytosol | 4.2.1.17 | (SAM01S_RS09115 or SAM01S_RS03850 or SAM01S_RS07820 or SAM01S_RS13710 or SAM01S_RS11320 or SAM01S_RS00010 or SAM01S_RS09035 or SAM01S_RS18445 or SAM01S_RS16595) or SAM01S_RS05740 | -
3-hydroxyacyl-CoA dehydrogenase (2-Methylacetoacetyl-CoA) | (2S,3S)-3-hydroxy-2-methylbutanoyl-CoA(4-) + NAD+ <-> 2-methylacetoacetyl-CoA(4-) + H+ + NADH | cytosol | 1.1.1.35 | (SAM01S_RS10505 or SAM01S_RS08095 or SAM01S_RS09035 or SAM01S_RS05740) and SAM01S_RS05740 | -
Fatty-Acid- Coenzyme A Ligase (Tetradecanoate) | ATP + CoA + tetradecanoate (n-C14:0) -> AMP + Diphosphate + Tetradecanoyl-CoA (n-C14:0CoA) | cytosol | 6.2.1.3 | SAM01S_RS00145 or SAM01S_RS07570 or SAM01S_RS15995 or SAM01S_RS08490 or SAM01S_RS19590 or SAM01S_RS09990 or SAM01S_RS00735 or SAM01S_RS09065 or SAM01S_RS01290 or SAM01S_RS19655 or SAM01S_RS10090 or SAM01S_RS10030 or SAM01S_RS00700 or SAM01S_RS13760 | -
C160 Fatty Acid Activation | ATP + CoA + Hexadecanoate (n-C16:0) -> AMP + Palmitoyl-CoA (n-C16:0CoA) + Diphosphate | cytosol | 6.2.1.3 | SAM01S_RS15995 or SAM01S_RS00145 or SAM01S_RS07570 or SAM01S_RS19590 or SAM01S_RS00735 or SAM01S_RS09990 or SAM01S_RS09065 or SAM01S_RS08490 or SAM01S_RS01290 or SAM01S_RS00700 or SAM01S_RS13760 or SAM01S_RS19655 or SAM01S_RS10090 or SAM01S_RS10030 | -
Fatty-Acid- Coenzyme A Ligase (Hexadecenoate) | ATP + CoA + Hexadecenoate (n-C16:1) <-> AMP + Hexadecenoyl-CoA (n-C16:1CoA) + Diphosphate | cytosol | - | SAM01S_RS15995 or SAM01S_RS07570 or SAM01S_RS00145 or SAM01S_RS09990 or SAM01S_RS19590 or SAM01S_RS00735 or SAM01S_RS09065 or SAM01S_RS08490 or SAM01S_RS01290 or SAM01S_RS00700 or SAM01S_RS13760 or SAM01S_RS19655 or SAM01S_RS10030 or SAM01S_RS10090 | -
C180 Fatty Acid Activation | ATP + CoA + octadecanoate (n-C18:0) -> AMP + Diphosphate + Stearoyl-CoA (n-C18:0CoA) | cytosol | 6.2.1.3 | SAM01S_RS13760 or SAM01S_RS00700 or SAM01S_RS10030 or SAM01S_RS10090 or SAM01S_RS19655 or SAM01S_RS01290 or SAM01S_RS09065 or SAM01S_RS09990 or SAM01S_RS19590 or SAM01S_RS00735 or SAM01S_RS08490 or SAM01S_RS15995 or SAM01S_RS07570 or SAM01S_RS00145 | -
C181 Fatty Acid Activation | ATP + CoA + octadecenoate (n-C18:1) -> AMP + Octadecenoyl-CoA (n-C18:1CoA) + Diphosphate | cytosol | 6.2.1.3 | SAM01S_RS15995 or SAM01S_RS00145 or SAM01S_RS07570 or SAM01S_RS09065 or SAM01S_RS09990 or SAM01S_RS19590 or SAM01S_RS00735 or SAM01S_RS08490 or SAM01S_RS01290 or SAM01S_RS13760 or SAM01S_RS00700 or SAM01S_RS10090 or SAM01S_RS10030 or SAM01S_RS19655 | -
fatty-acid--CoA ligase (ANTEISO15) | ATP + CoA + Fatty acid (Anteiso-C15:0) <-> fa4coa,Anteiso-C15:0 CoA Anteisopentadecanoyl-CoA + AMP + Diphosphate | cytosol | 6.2.1.3 | SAM01S_RS00145 or SAM01S_RS07570 or SAM01S_RS15995 or SAM01S_RS08490 or SAM01S_RS09065 or SAM01S_RS00735 or SAM01S_RS19590 or SAM01S_RS09990 or SAM01S_RS01290 or SAM01S_RS10030 or SAM01S_RS10090 or SAM01S_RS19655 or SAM01S_RS13760 or SAM01S_RS00700 | -
fatty-acid--CoA ligase (ANTEISO17) | ATP + CoA + Fatty acid (Anteiso-C17:0) <-> fa12coa,Anteiso-C17:0 CoA Anteisoheptadecanoyl-CoA + AMP + Diphosphate | cytosol | 6.2.1.3 | SAM01S_RS19655 or SAM01S_RS10090 or SAM01S_RS10030 or SAM01S_RS00700 or SAM01S_RS13760 or SAM01S_RS01290 or SAM01S_RS08490 or SAM01S_RS19590 or SAM01S_RS00735 or SAM01S_RS09990 or SAM01S_RS09065 or SAM01S_RS00145 or SAM01S_RS07570 or SAM01S_RS15995 | -
fatty-acid--CoA ligase (ISO14) | ATP + CoA + Fatty acid (Iso-C14:0) <-> AMP + fa1coa,Iso-C14:0 CoA Isotetradecanoyl-CoA + Diphosphate | cytosol | 6.2.1.3 | SAM01S_RS00145 or SAM01S_RS07570 or SAM01S_RS15995 or SAM01S_RS08490 or SAM01S_RS09065 or SAM01S_RS19590 or SAM01S_RS09990 or SAM01S_RS00735 or SAM01S_RS01290 or SAM01S_RS10090 or SAM01S_RS10030 or SAM01S_RS19655 or SAM01S_RS13760 or SAM01S_RS00700 | -
fatty-acid--CoA ligase (ISO15) | ATP + CoA + Fatty acid (Iso-C15:0) <-> AMP + fa3coa,Iso-C15:0 CoA Isopentadecanoyl-CoA + Diphosphate | cytosol | 6.2.1.3 | SAM01S_RS08490 or SAM01S_RS19590 or SAM01S_RS00735 or SAM01S_RS09990 or SAM01S_RS09065 or SAM01S_RS00145 or SAM01S_RS07570 or SAM01S_RS15995 or SAM01S_RS19655 or SAM01S_RS10090 or SAM01S_RS10030 or SAM01S_RS00700 or SAM01S_RS13760 or SAM01S_RS01290 | -
fatty-acid--CoA ligase (ISO16) | ATP + CoA + Fatty acid (iso-C16:0) <-> AMP + fa6coa,Iso-C16:0 CoA Isohexadecanoyl-CoA + Diphosphate | cytosol | 6.2.1.3 | SAM01S_RS19655 or SAM01S_RS10090 or SAM01S_RS10030 or SAM01S_RS00700 or SAM01S_RS13760 or SAM01S_RS01290 or SAM01S_RS08490 or SAM01S_RS19590 or SAM01S_RS09990 or SAM01S_RS00735 or SAM01S_RS09065 or SAM01S_RS00145 or SAM01S_RS07570 or SAM01S_RS15995 | -
fatty-acid--CoA ligase (ISO17) | ATP + CoA + Fatty acid (Iso-C17:0) <-> AMP + fa11coa, Iso-C17:0 CoA Isoheptadecanoyl-CoA + Diphosphate | cytosol | 6.2.1.3 | SAM01S_RS00145 or SAM01S_RS07570 or SAM01S_RS15995 or SAM01S_RS08490 or SAM01S_RS09990 or SAM01S_RS19590 or SAM01S_RS00735 or SAM01S_RS09065 or SAM01S_RS01290 or SAM01S_RS19655 or SAM01S_RS10090 or SAM01S_RS10030 or SAM01S_RS00700 or SAM01S_RS13760 | -
3-hydroxyacyl-CoA dehydrogenase (acetoacetyl-CoA) | Acetoacetyl-CoA + H+ + NADH <-> (S)-3-hydroxybutanoyl-CoA(4-) + NAD+ | cytosol | 1.1.1.35 | (SAM01S_RS05740 or SAM01S_RS10505 or SAM01S_RS08095 or SAM01S_RS09035) and SAM01S_RS05740 | -
3-hydroxyacyl-CoA dehydratase (3-hydroxybutanoyl-CoA) | (S)-3-hydroxybutanoyl-CoA(4-) <-> crotonoyl-CoA(4-) + H2O | cytosol | 4.2.1.17 | SAM01S_RS00010 or SAM01S_RS18445 or SAM01S_RS09035 or SAM01S_RS16595 or SAM01S_RS07820 or SAM01S_RS13710 or SAM01S_RS11320 or SAM01S_RS03850 or SAM01S_RS09115 | -
3-hydroxyacyl-CoA dehydrogenase (3-oxohexanoyl-CoA) | 3-Oxohexanoyl-CoA + H+ + NADH <-> (S)-3-Hydroxyhexanoyl-CoA + NAD+ | cytosol | 1.1.1.35 | (SAM01S_RS09035 or SAM01S_RS08095 or SAM01S_RS10505 or SAM01S_RS05740) and SAM01S_RS05740 | -
3-hydroxyacyl-CoA dehydrogenase (3-oxooctanoyl-CoA) | 3-Oxooctanoyl-CoA + H+ + NADH <-> (S)-3-Hydroxyoctanoyl-CoA + NAD+ | cytosol | 1.1.1.35 | SAM01S_RS05740 and (SAM01S_RS10505 or SAM01S_RS09035 or SAM01S_RS08095 or SAM01S_RS05740) | -
3-hydroxyacyl-CoA dehydratase (3-hydroxyoctanoyl-CoA) | (S)-3-Hydroxyoctanoyl-CoA <-> H2O + trans-Oct-2-enoyl-CoA | cytosol | 4.2.1.17 | SAM01S_RS03850 or SAM01S_RS09115 or SAM01S_RS18445 or SAM01S_RS16595 or SAM01S_RS09035 or SAM01S_RS00010 or SAM01S_RS13710 or SAM01S_RS11320 or SAM01S_RS07820 | -
3-hydroxyacyl-CoA dehydrogenase (3-oxodecanoyl-CoA) | 3-Oxodecanoyl-CoA + H+ + NADH <-> (S)-3-Hydroxydecanoyl-CoA + NAD+ | cytosol | 1.1.1.35 | (SAM01S_RS08095 or SAM01S_RS09035 or SAM01S_RS10505 or SAM01S_RS05740) and SAM01S_RS05740 | -
3-hydroxyacyl-CoA dehydratase (3-hydroxydecanoyl-CoA) | (S)-3-Hydroxydecanoyl-CoA <-> trans-Dec-2-enoyl-CoA + H2O | cytosol | 4.2.1.17 | SAM01S_RS11320 or SAM01S_RS13710 or SAM01S_RS07820 or SAM01S_RS18445 or SAM01S_RS16595 or SAM01S_RS09035 or SAM01S_RS00010 or SAM01S_RS03850 or SAM01S_RS09115 | -
3-hydroxyacyl-CoA dehydrogenase (3-oxododecanoyl-CoA) | 3-Oxododecanoyl-CoA + H+ + NADH <-> (S)-3-Hydroxydodecanoyl-CoA + NAD+ | cytosol | 1.1.1.35 | (SAM01S_RS09035 or SAM01S_RS08095 or SAM01S_RS10505 or SAM01S_RS05740) and SAM01S_RS05740 | -
3-hydroxyacyl-CoA dehydratase (3-hydroxydodecanoyl-CoA) | (S)-3-Hydroxydodecanoyl-CoA <-> trans-Dodec-2-enoyl-CoA + H2O | cytosol | 4.2.1.17 | SAM01S_RS07820 or SAM01S_RS11320 or SAM01S_RS13710 or SAM01S_RS00010 or SAM01S_RS18445 or SAM01S_RS16595 or SAM01S_RS09035 or SAM01S_RS03850 or SAM01S_RS09115 | -
3-hydroxyacyl-CoA dehydrogenase (3-oxotetradecanoyl-CoA) | 3-Oxotetradecanoyl-CoA + H+ + NADH <-> (S)-3-Hydroxytetradecanoyl-CoA + NAD+ | cytosol | 1.1.1.35 | (SAM01S_RS10505 or SAM01S_RS09035 or SAM01S_RS08095 or SAM01S_RS05740) and SAM01S_RS05740 | -
3-hydroxyacyl-CoA dehydratase (3-hydroxytetradecanoyl-CoA) | (S)-3-Hydroxytetradecanoyl-CoA <-> H2O + trans-Tetradec-2-enoyl-CoA | cytosol | 4.2.1.17 | SAM01S_RS09115 or SAM01S_RS03850 or SAM01S_RS00010 or SAM01S_RS09035 or SAM01S_RS18445 or SAM01S_RS16595 or SAM01S_RS07820 or SAM01S_RS13710 or SAM01S_RS11320 | -
3-hydroxyacyl-CoA dehydrogenase (3-oxohexadecanoyl-CoA) | 3-oxopalmitoyl-CoA(4-) + H+ + NADH <-> (S)-3-Hydroxyhexadecanoyl-CoA + NAD+ | cytosol | 1.1.1.35 | SAM01S_RS05740 and (SAM01S_RS08095 or SAM01S_RS09035 or SAM01S_RS10505 or SAM01S_RS05740) | -
3-hydroxyacyl-CoA dehydratase (3-hydroxyhexadecanoyl-CoA) | (S)-3-Hydroxyhexadecanoyl-CoA <-> H2O + trans-Hexadec-2-enoyl-CoA | cytosol | 4.2.1.17 | SAM01S_RS00010 or SAM01S_RS09035 or SAM01S_RS18445 or SAM01S_RS16595 or SAM01S_RS07820 or SAM01S_RS13710 or SAM01S_RS11320 or SAM01S_RS09115 or SAM01S_RS03850 | -
3-hydroxyadipyl-CoA dehydrogenase (NADH) | (3S)-3-Hydroxyadipyl-CoA + NAD+ -> H+ + NADH + 3-Oxoadipyl-CoA | cytosol | 1.1.1.35 | (SAM01S_RS05740 or SAM01S_RS10505 or SAM01S_RS08095 or SAM01S_RS09035) and SAM01S_RS05740 | -
beta-ketoacyl-ACP synthase | Acetyl-ACP + H+ + Malonyl-[acyl-carrier protein] -> acyl carrier protein + Acetoacetyl-ACP + CO2 | cytosol | 2.3.1.41 | SAM01S_RS04065 and SAM01S_RS08640 | -
3-oxoacyl-[acyl-carrier-protein] reductase (n-C4:0) | Acetoacetyl-ACP + H+ + NADPH <-> (3R)-3-Hydroxyacyl-[acyl-carrier protein] + NADP+ | cytosol | 1.1.1.100 | SAM01S_RS13835 or SAM01S_RS13815 or SAM01S_RS04080 or SAM01S_RS16245 or SAM01S_RS13610 or SAM01S_RS10010 or SAM01S_RS00690 or SAM01S_RS00140 or SAM01S_RS10035 or SAM01S_RS19300 or SAM01S_RS11420 or SAM01S_RS13675 or SAM01S_RS09045 or SAM01S_RS16310 or SAM01S_RS00040 or SAM01S_RS09050 or SAM01S_RS00080 or SAM01S_RS00155 or SAM01S_RS04000 | -
3-hydroxyacyl-[acyl-carrier-protein] dehydratase (n-C4:0) | (3R)-3-Hydroxyacyl-[acyl-carrier protein] -> But-2-enoyl-[acyl-carrier protein] + H2O | cytosol | 4.2.1.59 | - | -
enoyl-[acyl-carrier-protein] reductase (NADH) (n-C4:0) | But-2-enoyl-[acyl-carrier protein] + H+ + NADH -> Butyryl-ACP (n-C4:0ACP) + NAD+ | cytosol | 1.3.1.9 | SAM01S_RS01845 or SAM01S_RS18290 or SAM01S_RS13400 | -
3-oxoacyl-[acyl-carrier-protein] synthase (n-C6:0) | Butyryl-ACP (n-C4:0ACP) + H+ + Malonyl-[acyl-carrier protein] -> 3-Oxohexanoyl-[acyl-carrier protein] + acyl carrier protein + CO2 | cytosol | 2.3.1.41 | SAM01S_RS04065 and SAM01S_RS08640 | -
3-oxoacyl-[acyl-carrier-protein] reductase (n-C6:0) | 3-Oxohexanoyl-[acyl-carrier protein] + H+ + NADPH <-> (R)-3-Hydroxyhexanoyl-[acyl-carrier protein] + NADP+ | cytosol | 1.1.1.100 | SAM01S_RS16245 or SAM01S_RS04080 or SAM01S_RS13835 or SAM01S_RS13815 or SAM01S_RS00140 or SAM01S_RS10010 or SAM01S_RS00690 or SAM01S_RS13610 or SAM01S_RS16310 or SAM01S_RS09050 or SAM01S_RS00080 or SAM01S_RS00040 or SAM01S_RS13675 or SAM01S_RS09045 or SAM01S_RS19300 or SAM01S_RS11420 or SAM01S_RS10035 or SAM01S_RS00155 or SAM01S_RS04000 | -
3-hydroxyacyl-[acyl-carrier-protein] dehydratase (n-C6:0) | (R)-3-Hydroxyhexanoyl-[acyl-carrier protein] -> H2O + trans-Hex-2-enoyl-[acyl-carrier protein] | cytosol | 4.2.1.59 | - | -
enoyl-[acyl-carrier-protein] reductase (NADH) (n-C6:0) | H+ + NADH + trans-Hex-2-enoyl-[acyl-carrier protein] -> Hexanoyl-ACP (n-C6:0ACP) + NAD+ | cytosol | 1.3.1.9 | SAM01S_RS13400 or SAM01S_RS18290 or SAM01S_RS01845 | -
3-oxoacyl-[acyl-carrier-protein] synthase (n-C8:0) | H+ + Hexanoyl-ACP (n-C6:0ACP) + Malonyl-[acyl-carrier protein] -> 3-Oxooctanoyl-[acyl-carrier protein] + acyl carrier protein + CO2 | cytosol | 2.3.1.41 | SAM01S_RS08640 and SAM01S_RS04065 | -
3-oxoacyl-[acyl-carrier-protein] reductase (n-C8:0) | 3-Oxooctanoyl-[acyl-carrier protein] + H+ + NADPH <-> (R)-3-Hydroxyoctanoyl-[acyl-carrier protein] + NADP+ | cytosol | 1.1.1.100 | SAM01S_RS19300 or SAM01S_RS11420 or SAM01S_RS10035 or SAM01S_RS16310 or SAM01S_RS00040 or SAM01S_RS09050 or SAM01S_RS00080 or SAM01S_RS13675 or SAM01S_RS09045 or SAM01S_RS00155 or SAM01S_RS04000 or SAM01S_RS04080 or SAM01S_RS13835 or SAM01S_RS13815 or SAM01S_RS16245 or SAM01S_RS13610 or SAM01S_RS00140 or SAM01S_RS10010 or SAM01S_RS00690 | -
3-hydroxyacyl-[acyl-carrier-protein] dehydratase (n-C8:0) | (R)-3-Hydroxyoctanoyl-[acyl-carrier protein] -> H2O + trans-Oct-2-enoyl-[acyl-carrier protein] | cytosol | 4.2.1.59 | - | -
enoyl-[acyl-carrier-protein] reductase (NADH) (n-C8:0) | H+ + NADH + trans-Oct-2-enoyl-[acyl-carrier protein] -> NAD+ + Octanoyl-ACP (n-C8:0ACP) | cytosol | 1.3.1.9 | SAM01S_RS18290 or SAM01S_RS13400 or SAM01S_RS01845 | -
3-oxoacyl-[acyl-carrier-protein] synthase (n-C10:0) | H+ + Malonyl-[acyl-carrier protein] + Octanoyl-ACP (n-C8:0ACP) -> 3-Oxodecanoyl-[acyl-carrier protein] + acyl carrier protein + CO2 | cytosol | 2.3.1.41 | SAM01S_RS08640 and SAM01S_RS04065 | -
3-oxoacyl-[acyl-carrier-protein] reductase (n-C10:0) | 3-Oxodecanoyl-[acyl-carrier protein] + H+ + NADPH <-> (R)-3-Hydroxydecanoyl-[acyl-carrier protein] + NADP+ | cytosol | 1.1.1.100 | SAM01S_RS04000 or SAM01S_RS00155 or SAM01S_RS09045 or SAM01S_RS13675 or SAM01S_RS09050 or SAM01S_RS00040 or SAM01S_RS00080 or SAM01S_RS16310 or SAM01S_RS10035 or SAM01S_RS19300 or SAM01S_RS11420 or SAM01S_RS00690 or SAM01S_RS10010 or SAM01S_RS00140 or SAM01S_RS13610 or SAM01S_RS16245 or SAM01S_RS13815 or SAM01S_RS13835 or SAM01S_RS04080 | -
3-hydroxyacyl-[acyl-carrier-protein] dehydratase (n-C10:0) | (R)-3-Hydroxydecanoyl-[acyl-carrier protein] -> H2O + trans-Dec-2-enoyl-[acyl-carrier protein] | cytosol | 4.2.1.59 | - | -
enoyl-[acyl-carrier-protein] reductase (NADH) (n-C10:0) | H+ + NADH + trans-Dec-2-enoyl-[acyl-carrier protein] -> Decanoyl-ACP (n-C10:0ACP) + NAD+ | cytosol | 1.3.1.9 | SAM01S_RS13400 or SAM01S_RS18290 or SAM01S_RS01845 | -
3-oxoacyl-[acyl-carrier-protein] synthase (n-C12:0) | Decanoyl-ACP (n-C10:0ACP) + H+ + Malonyl-[acyl-carrier protein] -> 3-Oxododecanoyl-[acyl-carrier protein] + acyl carrier protein + CO2 | cytosol | 2.3.1.41 | SAM01S_RS04065 and SAM01S_RS08640 | -
3-oxoacyl-[acyl-carrier-protein] reductase (n-C12:0) | 3-Oxododecanoyl-[acyl-carrier protein] + H+ + NADPH <-> (R)-3-Hydroxydodecanoyl-[acyl-carrier protein] + NADP+ | cytosol | 1.1.1.100 | SAM01S_RS00155 or SAM01S_RS04000 or SAM01S_RS16310 or SAM01S_RS09050 or SAM01S_RS00040 or SAM01S_RS00080 or SAM01S_RS13675 or SAM01S_RS09045 or SAM01S_RS19300 or SAM01S_RS11420 or SAM01S_RS10035 or SAM01S_RS00140 or SAM01S_RS10010 or SAM01S_RS00690 or SAM01S_RS13610 or SAM01S_RS16245 or SAM01S_RS04080 or SAM01S_RS13835 or SAM01S_RS13815 | -
3-hydroxyacyl-[acyl-carrier-protein] dehydratase (n-C12:0) | (R)-3-Hydroxydodecanoyl-[acyl-carrier protein] -> H2O + trans-Dodec-2-enoyl-[acyl-carrier protein] | cytosol | 4.2.1.59 | - | -
enoyl-[acyl-carrier-protein] reductase (NADH) (n-C12:0) | H+ + NADH + trans-Dodec-2-enoyl-[acyl-carrier protein] -> Dodecanoyl-ACP (n-C12:0ACP) + NAD+ | cytosol | 1.3.1.9 | SAM01S_RS18290 or SAM01S_RS13400 or SAM01S_RS01845 | -
3-oxoacyl-[acyl-carrier-protein] synthase (n-C14:0) | Dodecanoyl-ACP (n-C12:0ACP) + H+ + Malonyl-[acyl-carrier protein] -> 3-Oxotetradecanoyl-[acyl-carrier protein] + acyl carrier protein + CO2 | cytosol | 2.3.1.41 | SAM01S_RS08640 and SAM01S_RS04065 | -
3-oxoacyl-[acyl-carrier-protein] reductase (n-C14:0) | 3-Oxotetradecanoyl-[acyl-carrier protein] + H+ + NADPH <-> (R)-3-Hydroxytetradecanoyl-[acyl-carrier protein] + NADP+ | cytosol | 1.1.1.100 | SAM01S_RS13610 or SAM01S_RS10010 or SAM01S_RS00690 or SAM01S_RS00140 or SAM01S_RS13835 or SAM01S_RS13815 or SAM01S_RS04080 or SAM01S_RS16245 or SAM01S_RS00155 or SAM01S_RS04000 or SAM01S_RS10035 or SAM01S_RS19300 or SAM01S_RS11420 or SAM01S_RS13675 or SAM01S_RS09045 or SAM01S_RS16310 or SAM01S_RS00040 or SAM01S_RS09050 or SAM01S_RS00080 | -
3-hydroxyacyl-[acyl-carrier-protein] dehydratase (n-C14:0) | (R)-3-Hydroxytetradecanoyl-[acyl-carrier protein] -> H2O + trans-Tetradec-2-enoyl-[acyl-carrier protein] | cytosol | 4.2.1.59 | - | -
enoyl-[acyl-carrier-protein] reductase (NADH) (n-C14:0) | H+ + NADH + trans-Tetradec-2-enoyl-[acyl-carrier protein] -> Myristoyl-ACP (n-C14:0ACP) + NAD+ | cytosol | 1.3.1.9 | SAM01S_RS01845 or SAM01S_RS13400 or SAM01S_RS18290 | -
3-oxoacyl-[acyl-carrier-protein] synthase (n-C16:0) | H+ + Malonyl-[acyl-carrier protein] + Myristoyl-ACP (n-C14:0ACP) -> 3-Oxohexadecanoyl-[acyl-carrier protein] + acyl carrier protein + CO2 | cytosol | 2.3.1.41 | SAM01S_RS04065 and SAM01S_RS08640 | -
3-oxoacyl-[acyl-carrier-protein] reductase (n-C16:0) | 3-Oxohexadecanoyl-[acyl-carrier protein] + H+ + NADPH <-> R-3-hydroxypalmitoyl-[acyl-carrier protein] + NADP+ | cytosol | 1.1.1.100 | SAM01S_RS13610 or SAM01S_RS00690 or SAM01S_RS10010 or SAM01S_RS00140 or SAM01S_RS13815 or SAM01S_RS13835 or SAM01S_RS04080 or SAM01S_RS16245 or SAM01S_RS04000 or SAM01S_RS00155 or SAM01S_RS10035 or SAM01S_RS11420 or SAM01S_RS19300 or SAM01S_RS09045 or SAM01S_RS13675 or SAM01S_RS09050 or SAM01S_RS00040 or SAM01S_RS00080 or SAM01S_RS16310 | -
3-hydroxyacyl-[acyl-carrier-protein] dehydratase (n-C16:0) | R-3-hydroxypalmitoyl-[acyl-carrier protein] -> H2O + trans-Hexadec-2-enoyl-[acyl-carrier protein] | cytosol | 4.2.1.59 | - | -
enoyl-[acyl-carrier-protein] reductase (NADH) (n-C16:0) | H+ + NADH + trans-Hexadec-2-enoyl-[acyl-carrier protein] -> NAD+ + Palmitoyl-ACP (n-C16:0ACP) | cytosol | 1.3.1.9 | SAM01S_RS01845 or SAM01S_RS13400 or SAM01S_RS18290 | -
3-oxoacyl-[acyl-carrier-protein] synthase (n-C18:0) | H+ + Malonyl-[acyl-carrier protein] + Palmitoyl-ACP (n-C16:0ACP) -> 3-Oxooctadecanoyl-[acyl-carrier protein] + acyl carrier protein + CO2 | cytosol | 2.3.1.41 | SAM01S_RS08640 and SAM01S_RS04065 | -
3-oxoacyl-[acyl-carrier-protein] reductase (n-C18:0) | 3-Oxooctadecanoyl-[acyl-carrier protein] + H+ + NADPH <-> (R)-3-Hydroxyoctadecanoyl-[acyl-carrier protein] + NADP+ | cytosol | 1.1.1.100 | SAM01S_RS00155 or SAM01S_RS04000 or SAM01S_RS11420 or SAM01S_RS19300 or SAM01S_RS10035 or SAM01S_RS16310 or SAM01S_RS00080 or SAM01S_RS09050 or SAM01S_RS00040 or SAM01S_RS13675 or SAM01S_RS09045 or SAM01S_RS13610 or SAM01S_RS00140 or SAM01S_RS10010 or SAM01S_RS00690 or SAM01S_RS04080 or SAM01S_RS13835 or SAM01S_RS13815 or SAM01S_RS16245 | -
3-hydroxyacyl-[acyl-carrier-protein] dehydratase (n-C18:0) | (R)-3-Hydroxyoctadecanoyl-[acyl-carrier protein] -> H2O + trans-octadec-2-enoyl-[acyl-carrier protein] | cytosol | 4.2.1.59 | - | -
enoyl-[acyl-carrier-protein] reductase (NADH) (n-C18:0) | H+ + NADH + trans-octadec-2-enoyl-[acyl-carrier protein] -> NAD+ + Octadecanoyl-ACP (n-C18:0ACP) | cytosol | 1.3.1.9 | SAM01S_RS01845 or SAM01S_RS18290 or SAM01S_RS13400 | -

Subsystem: Fatty acid synthesis